Pathway: Citrate cycle (TCA cycle) - Meyerozyma guilliermondii
KEGG pathway pgu00020
Organism: Meyerozyma guilliermondii (Eukaryotes > Fungi > Ascomycetes > Pichiomycetes)
Genes are placed on KEGG's reference pathway by orthology. The organism may not use every step.
Class: Metabolism > Carbohydrate metabolism

The citrate cycle (TCA cycle, Krebs cycle) is an important aerobic pathway for the final steps of the oxidation of carbohydrates and fatty acids. The cycle starts with acetyl-CoA, the activated form of acetate, derived from glycolysis and pyruvate oxidation for carbohydrates and from beta oxidation of fatty acids. The two-carbon acetyl group in acetyl-CoA is transferred to the four-carbon compound of oxaloacetate to form the six-carbon compound of citrate. In a series of reactions two carbons in citrate are oxidized to CO2 and the reaction pathway supplies NADH for use in the oxidative phosphorylation and other metabolic processes. The pathway also supplies important precursor metabolites including 2-oxoglutarate. At the end of the cycle the remaining four-carbon part is transformed back to oxaloacetate. According to the genome sequence data, many organisms seem to lack genes for the full cycle, but contain genes for specific segments.

## Citrate cycle, first carbon oxidation, oxaloacetate => 2-oxoglutarate (module M00010, complete in this genome)
Step 1: Oxaloacetate + Acetyl-CoA <=> Citrate. Citrate + CoA <=> Acetyl-CoA + H2O + Oxaloacetate (R00351, EC 2.3.3.1). Catalysed by citrate synthase: PGUG_00307.
Step 2: Citrate <=> Isocitrate. Citrate <=> cis-Aconitate + H2O (R01325, EC 4.2.1.3). Catalysed by aconitate hydratase: PGUG_00102. Then: Isocitrate <=> cis-Aconitate + H2O (R01900, EC 4.2.1.3). Catalysed by aconitate hydratase: PGUG_00102. Alternatively: Citrate <=> Isocitrate (R01324, EC 4.2.1.3). Catalysed by aconitate hydratase: PGUG_00102.
Step 3: Isocitrate => 2-Oxoglutarate. Isocitrate + NADP+ <=> Oxalosuccinate + NADPH + H+ (R01899, EC 1.1.1.42). Catalysed by isocitrate dehydrogenase: PGUG_03659, PGUG_02805. Then: Oxalosuccinate <=> 2-Oxoglutarate + CO2 (R00268, EC 1.1.1.42). Catalysed by isocitrate dehydrogenase: PGUG_03659, PGUG_02805. Alternatively: Isocitrate + NADP+ <=> 2-Oxoglutarate + CO2 + NADPH + H+ (R00267, EC 1.1.1.42). Catalysed by isocitrate dehydrogenase: PGUG_03659, PGUG_02805. Alternatively: Isocitrate + NAD+ <=> 2-Oxoglutarate + CO2 + NADH + H+ (R00709, EC 1.1.1.41). Catalysed by isocitrate dehydrogenase (NAD+): PGUG_02910, PGUG_03146.

## Pyruvate oxidation, pyruvate => acetyl-CoA (module M00307, complete in this genome)
Step 1: Pyruvate + Thiamin diphosphate => 2-(alpha-Hydroxyethyl)thiamine diphosphate. Pyruvate + Thiamin diphosphate <=> 2-(alpha-Hydroxyethyl)thiamine diphosphate + CO2 (R00014, EC 1.2.4.1). Catalysed by pyruvate dehydrogenase E1 component subunit alpha: PGUG_04335; pyruvate dehydrogenase E1 component subunit beta: PGUG_03763.
Step 2: 2-(alpha-Hydroxyethyl)thiamine diphosphate + Enzyme N6-(lipoyl)lysine <=> [Dihydrolipoyllysine-residue acetyltransferase] S-acetyldihydrolipoyllysine + Thiamin diphosphate (R03270, EC 1.2.4.1). Catalysed by pyruvate dehydrogenase E1 component subunit alpha: PGUG_04335; pyruvate dehydrogenase E1 component subunit beta: PGUG_03763.
Step 3: [Dihydrolipoyllysine-residue acetyltransferase] S-acetyldihydrolipoyllysine <=> Acetyl-CoA + Enzyme N6-(dihydrolipoyl)lysine. Acetyl-CoA + Enzyme N6-(dihydrolipoyl)lysine <=> CoA + [Dihydrolipoyllysine-residue acetyltransferase] S-acetyldihydrolipoyllysine (R02569, EC 2.3.1.12). Catalysed by pyruvate dehydrogenase E2 component (dihydrolipoyllysine-residue acetyltransferase): PGUG_00150.
  Alternative to steps 1-3: Pyruvate => Acetyl-CoA. Pyruvate + CoA + NAD+ <=> Acetyl-CoA + CO2 + NADH + H+ (R00209, EC 1.2.1.104). Catalysed by pyruvate dehydrogenase E1 component subunit alpha: PGUG_04335; pyruvate dehydrogenase E1 component subunit beta: PGUG_03763; dihydrolipoyl dehydrogenase: PGUG_01180; pyruvate dehydrogenase E2 component (dihydrolipoyllysine-residue acetyltransferase): PGUG_00150.
Step 4: Enzyme N6-(dihydrolipoyl)lysine <=> Enzyme N6-(lipoyl)lysine. Enzyme N6-(dihydrolipoyl)lysine + NAD+ <=> Enzyme N6-(lipoyl)lysine + NADH + H+ (R07618, EC 1.8.1.4). Catalysed by dihydrolipoyl dehydrogenase: PGUG_01180.

## Citrate cycle (TCA cycle, Krebs cycle) (module M00009, partly present)
Step 1: Acetyl-CoA + Oxaloacetate <=> Citrate. Reaction R00351 (PGUG_00307), as in step 1 of module M00010.
Step 2: Citrate <=> Isocitrate. Reaction R01325 (PGUG_00102), as in step 2 of module M00010. Then: Reaction R01900 (PGUG_00102), as in step 2 of module M00010. Alternatively: Reaction R01324 (PGUG_00102), as in step 2 of module M00010.
Step 3: Isocitrate => 2-Oxoglutarate. Reaction R01899 (PGUG_03659, PGUG_02805), as in step 3 of module M00010. Then: Reaction R00268 (PGUG_03659, PGUG_02805), as in step 3 of module M00010. Alternatively: Reaction R00267 (PGUG_03659, PGUG_02805), as in step 3 of module M00010. Alternatively: Reaction R00709 (PGUG_02910, PGUG_03146), as in step 3 of module M00010.
Step 4: 2-Oxoglutarate + Enzyme N6-(lipoyl)lysine => [Dihydrolipoyllysine-residue succinyltransferase] S-succinyldihydrolipoyllysine. 2-Oxoglutarate + Thiamin diphosphate <=> 3-Carboxy-1-hydroxypropyl-ThPP + CO2 (R00621, EC 1.2.4.2). Catalysed by 2-oxoglutarate dehydrogenase E1 component: PGUG_03460. Then: 3-Carboxy-1-hydroxypropyl-ThPP + Enzyme N6-(lipoyl)lysine <=> [Dihydrolipoyllysine-residue succinyltransferase] S-succinyldihydrolipoyllysine + Thiamin diphosphate (R03316, EC 1.2.4.2). Catalysed by 2-oxoglutarate dehydrogenase E1 component: PGUG_03460. Alternatively: 2-Oxoglutarate + Enzyme N6-(lipoyl)lysine <=> [Dihydrolipoyllysine-residue succinyltransferase] S-succinyldihydrolipoyllysine + CO2 (R01700, EC 1.2.4.2). Catalysed by 2-oxoglutarate dehydrogenase E1 component: PGUG_03460.
Step 5: [Dihydrolipoyllysine-residue succinyltransferase] S-succinyldihydrolipoyllysine <=> Succinyl-CoA + Enzyme N6-(dihydrolipoyl)lysine. Succinyl-CoA + Enzyme N6-(dihydrolipoyl)lysine <=> CoA + [Dihydrolipoyllysine-residue succinyltransferase] S-succinyldihydrolipoyllysine (R02570, EC 2.3.1.61). Catalysed by 2-oxoglutarate dehydrogenase E2 component (dihydrolipoamide succinyltransferase): PGUG_03476.
Step 6: Enzyme N6-(dihydrolipoyl)lysine <=> Enzyme N6-(lipoyl)lysine. Reaction R07618 (PGUG_01180), as in step 4 of module M00307.
Step 7: Succinyl-CoA <=> Succinate. GTP + Succinate + CoA <=> GDP + Orthophosphate + Succinyl-CoA (R00432, EC 6.2.1.4). Catalysed by succinyl-CoA synthetase alpha subunit: PGUG_02787; succinyl-CoA synthetase beta subunit: PGUG_04080. Alternatively: ITP + Succinate + CoA <=> IDP + Orthophosphate + Succinyl-CoA (R00727, EC 6.2.1.4). Catalysed by succinyl-CoA synthetase alpha subunit: PGUG_02787; succinyl-CoA synthetase beta subunit: PGUG_04080.
Step 8: Succinate <=> Fumarate. Quinone + Succinate <=> Hydroquinone + Fumarate (R02164, EC 1.3.5.1). Catalysed by succinate dehydrogenase (ubiquinone) flavoprotein subunit: PGUG_05465; succinate dehydrogenase (ubiquinone) iron-sulfur subunit: PGUG_03289; succinate dehydrogenase (ubiquinone) membrane anchor subunit: PGUG_00504, PGUG_04469.
Step 9: Fumarate <=> (S)-Malate. (S)-Malate <=> Fumarate + H2O (R01082, EC 4.2.1.2). Catalysed by fumarate hydratase, class II: PGUG_01341, PGUG_00963.
Step 10: (S)-Malate <=> Oxaloacetate. (S)-Malate + NAD+ <=> Oxaloacetate + NADH + H+ (R00342, EC 1.1.1.37). Catalysed by malate dehydrogenase: PGUG_02579, PGUG_01503, PGUG_02540.

## Further reactions
  Oxaloacetate => Phosphoenolpyruvate. ATP + Oxaloacetate <=> ADP + Phosphoenolpyruvate + CO2 (R00341, EC 4.1.1.49). Catalysed by phosphoenolpyruvate carboxykinase (ATP): PGUG_01239.
  Pyruvate => Oxaloacetate. ATP + Pyruvate + HCO3- <=> ADP + Orthophosphate + Oxaloacetate (R00344, EC 6.4.1.1). Catalysed by pyruvate carboxylase: PGUG_03757.

## Compounds on the reference map, across all species
Pyruvate; Acetyl-CoA; 2-Oxoglutarate; Oxaloacetate; Succinate; Thiamin diphosphate; Phosphoenolpyruvate; Succinyl-CoA; Fumarate; (S)-Malate; Citrate; Isocitrate; cis-Aconitate; 2-(alpha-Hydroxyethyl)thiamine diphosphate; Oxalosuccinate; 3-Carboxy-1-hydroxypropyl-ThPP; Enzyme N6-(lipoyl)lysine; Enzyme N6-(dihydrolipoyl)lysine; [Dihydrolipoyllysine-residue succinyltransferase] S-succinyldihydrolipoyllysine; [Dihydrolipoyllysine-residue acetyltransferase] S-acetyldihydrolipoyllysine

## Modules complete in this genome
  Citrate cycle, first carbon oxidation, oxaloacetate => 2-oxoglutarate (M00010)
  Gluconeogenesis, oxaloacetate => fructose-6P (M00003)
  Pyruvate oxidation, pyruvate => acetyl-CoA (M00307)

## Related pathways
  Glycolysis / Gluconeogenesis; Ascorbate and aldarate metabolism; Fatty acid biosynthesis; Fatty acid elongation; Fatty acid degradation; Oxidative phosphorylation; Arginine biosynthesis; Alanine, aspartate and glutamate metabolism; Valine, leucine and isoleucine degradation; Tyrosine metabolism; D-Amino acid metabolism; Glyoxylate and dicarboxylate metabolism
